CMP-3-deoxy-D-manno-octulosonate biosynthesis in Candidatus Kinetoplastidibacterium blastocrithidiae TCC012E

Class: Nucleotide-sugar biosynthesis. Proteins placed by automatic annotation (unreviewed entries).

Sub-pathway: CMP-3-deoxy-D-manno-octulosonate from 3-deoxy-D-manno-octulosonate and CTP
Step 1 of 1: 3-deoxy-manno-octulosonate cytidylyltransferase (EC 2.7.7.38). Genes: kdsB (BCUE_0519, M1LVY8)
  3-deoxy-alpha-D-manno-oct-2-ulosonate + CTP = CMP-3-deoxy-beta-D-manno-octulosonate + diphosphate [RHEA:23448]
